MapMan bin: cell > vesicle transport;stress > abiotic > light
Species: Chlamydomonas reinhardtii
Database: MapMan bin assignment (MapMan 3, JGI v5.5)
Parent bin: cell > vesicle transport;stress > abiotic

Genes assigned to this bin (1):
- CHLRE_12g511650v5 (uncharacterized protein)
